Pathway: Purine metabolism - Pseudodesulfovibrio piezophilus
KEGG pathway dpi00230
Organism: Pseudodesulfovibrio piezophilus (Prokaryotes > Bacteria > Thermodesulfobacteriota > Pseudodesulfovibrio)
The steps and any description are KEGG's general ones. This genome's genes are matched to them by orthology.
Class: Metabolism > Nucleotide metabolism

## Guanine ribonucleotide biosynthesis, IMP => GDP,GTP (module M00050, complete in this genome)
1) IMP => Xanthosine 5'-phosphate. IMP + NAD+ + H2O <=> Xanthosine 5'-phosphate + NADH + H+ (R01130, EC 1.1.1.205). Catalysed by IMP dehydrogenase: guaB (BN4_20375).
2) Xanthosine 5'-phosphate => GMP. ATP + Xanthosine 5'-phosphate + Ammonia <=> AMP + Diphosphate + GMP (R01230, EC 6.3.5.2). Catalysed by GMP synthase (glutamine-hydrolysing): BN4_12548, guaA (BN4_20376). Alternatively: ATP + Xanthosine 5'-phosphate + L-Glutamine + H2O <=> AMP + Diphosphate + GMP + L-Glutamate (R01231, EC 6.3.5.2). Catalysed by GMP synthase (glutamine-hydrolysing): BN4_12548, guaA.
3) GMP <=> GDP. ATP + GMP <=> ADP + GDP (R00332, EC 2.7.4.8). Catalysed by guanylate kinase: gmk (BN4_20414).
4) GDP <=> GTP. ATP + GDP <=> ADP + GTP (R00330, EC 2.7.4.6). Catalysed by nucleoside-diphosphate kinase: ndk (BN4_10517).

## Adenine ribonucleotide biosynthesis, IMP => ADP,ATP (module M00049, complete in this genome)
1) IMP => N6-(1,2-Dicarboxyethyl)-AMP. GTP + IMP + L-Aspartate <=> GDP + Orthophosphate + N6-(1,2-Dicarboxyethyl)-AMP (R01135, EC 6.3.4.4). Catalysed by adenylosuccinate synthase: purA (BN4_20299).
2) N6-(1,2-Dicarboxyethyl)-AMP => AMP. N6-(1,2-Dicarboxyethyl)-AMP <=> Fumarate + AMP (R01083, EC 4.3.2.2). Catalysed by adenylosuccinate lyase: purB (BN4_11506).
3) AMP <=> ADP. ATP + AMP <=> 2 ADP (R00127, EC 2.7.4.3). Catalysed by adenylate kinase: adk (BN4_10720).
4) ADP <=> ATP. ATP + NDP <=> ADP + Nucleoside triphosphate (R00331, EC 2.7.4.6). Catalysed by nucleoside-diphosphate kinase: ndk.

## De novo purine biosynthesis, PRPP + glutamine => IMP (module M00048, partly present)
1) 5-Phospho-alpha-D-ribose 1-diphosphate + L-Glutamine => 5-Phosphoribosylamine. 5-Phosphoribosylamine + Diphosphate + L-Glutamate <=> L-Glutamine + 5-Phospho-alpha-D-ribose 1-diphosphate + H2O (R01072, EC 2.4.2.14). Catalysed by amidophosphoribosyltransferase: purF (BN4_10899).
2) 5-Phosphoribosylamine => 5'-Phosphoribosylglycinamide. ATP + 5-Phosphoribosylamine + Glycine <=> ADP + Orthophosphate + 5'-Phosphoribosylglycinamide (R04144, EC 6.3.4.13). Catalysed by phosphoribosylamine---glycine ligase: purD (BN4_12118).
3) 5'-Phosphoribosylglycinamide => 5'-Phosphoribosyl-N-formylglycinamide. 10-Formyltetrahydrofolate + 5'-Phosphoribosylglycinamide <=> Tetrahydrofolate + 5'-Phosphoribosyl-N-formylglycinamide (R04325, EC 2.1.2.2). Catalysed by phosphoribosylglycinamide formyltransferase 1: BN4_11933.
4) 5'-Phosphoribosyl-N-formylglycinamide => 2-(Formamido)-N1-(5'-phosphoribosyl)acetamidine. ATP + 5'-Phosphoribosyl-N-formylglycinamide + L-Glutamine + H2O <=> ADP + Orthophosphate + 2-(Formamido)-N1-(5'-phosphoribosyl)acetamidine + L-Glutamate (R04463, EC 6.3.5.3). Catalysed by phosphoribosylformylglycinamidine synthase subunit PurQ / glutaminase: purQ (BN4_10556); phosphoribosylformylglycinamidine synthase subunit PurSL: BN4_11670.
5) 2-(Formamido)-N1-(5'-phosphoribosyl)acetamidine => Aminoimidazole ribotide. ATP + 2-(Formamido)-N1-(5'-phosphoribosyl)acetamidine <=> ADP + Orthophosphate + Aminoimidazole ribotide (R04208, EC 6.3.3.1). Catalysed by phosphoribosylformylglycinamidine cyclo-ligase: purM (BN4_11570).
6) Aminoimidazole ribotide => 5-Carboxyamino-1-(5-phospho-D-ribosyl)imidazole. Reaction R07404. No gene is listed for this step.
7) 5-Carboxyamino-1-(5-phospho-D-ribosyl)imidazole <=> 1-(5-Phospho-D-ribosyl)-5-amino-4-imidazolecarboxylate (R07405, EC 5.4.99.18). Catalysed by 5-(carboxyamino)imidazole ribonucleotide mutase: purE (BN4_12119).
8) 1-(5-Phospho-D-ribosyl)-5-amino-4-imidazolecarboxylate <=> 1-(5'-Phosphoribosyl)-5-amino-4-(N-succinocarboxamide)-imidazole. ATP + 1-(5-Phospho-D-ribosyl)-5-amino-4-imidazolecarboxylate + L-Aspartate <=> ADP + Orthophosphate + 1-(5'-Phosphoribosyl)-5-amino-4-(N-succinocarboxamide)-imidazole (R04591, EC 6.3.2.6). Catalysed by phosphoribosylaminoimidazole-succinocarboxamide synthase: purC (BN4_10866).
9) 1-(5'-Phosphoribosyl)-5-amino-4-(N-succinocarboxamide)-imidazole <=> 1-(5'-Phosphoribosyl)-5-amino-4-imidazolecarboxamide. 1-(5'-Phosphoribosyl)-5-amino-4-(N-succinocarboxamide)-imidazole <=> Fumarate + 1-(5'-Phosphoribosyl)-5-amino-4-imidazolecarboxamide (R04559, EC 4.3.2.2). Catalysed by adenylosuccinate lyase: purB.
10) 1-(5'-Phosphoribosyl)-5-amino-4-imidazolecarboxamide => 1-(5'-Phosphoribosyl)-5-formamido-4-imidazolecarboxamide. 10-Formyltetrahydrofolate + 1-(5'-Phosphoribosyl)-5-amino-4-imidazolecarboxamide <=> Tetrahydrofolate + 1-(5'-Phosphoribosyl)-5-formamido-4-imidazolecarboxamide (R04560, EC 2.1.2.3). Catalysed by phosphoribosylaminoimidazolecarboxamide formyltransferase / IMP cyclohydrolase: BN4_20295.
11) 1-(5'-Phosphoribosyl)-5-formamido-4-imidazolecarboxamide <=> IMP. IMP + H2O <=> 1-(5'-Phosphoribosyl)-5-formamido-4-imidazolecarboxamide (R01127, EC 3.5.4.10). Catalysed by phosphoribosylaminoimidazolecarboxamide formyltransferase / IMP cyclohydrolase: BN4_20295.

## Deoxyribonucleotide biosynthesis, ADP/GDP/CDP/UDP => dATP/dGTP/dCTP/dUTP (module M00053, partly present)
1) ADP => dADP. dADP + Thioredoxin disulfide + H2O <=> Thioredoxin + ADP (R02017, EC 1.17.4.1). Catalysed by ribonucleoside-diphosphate reductase alpha chain: BN4_12533.
2) dADP <=> dATP. ATP + dADP <=> ADP + dATP (R01137, EC 2.7.4.6). Catalysed by nucleoside-diphosphate kinase: ndk.
3) New starting compound: GDP => dGDP. dGDP + Thioredoxin disulfide + H2O <=> GDP + Thioredoxin (R02019, EC 1.17.4.1). Catalysed by ribonucleoside-diphosphate reductase alpha chain: BN4_12533.
4) dGDP <=> dGTP. ATP + dGDP <=> ADP + dGTP (R01857, EC 2.7.4.6). Catalysed by nucleoside-diphosphate kinase: ndk.
5) New starting compound: CDP => dCDP. dCDP + Thioredoxin disulfide + H2O <=> Thioredoxin + CDP (R02024, EC 1.17.4.1). Catalysed by ribonucleoside-diphosphate reductase alpha chain: BN4_12533.
6) dCDP => dCTP. ATP + dCDP <=> ADP + dCTP (R02326, EC 2.7.4.6). Catalysed by nucleoside-diphosphate kinase: ndk.
7) New starting compound: UDP => dUDP. dUDP + Thioredoxin disulfide + H2O <=> Thioredoxin + UDP (R02018, EC 1.17.4.1). Catalysed by ribonucleoside-diphosphate reductase alpha chain: BN4_12533.
8) dUDP => dUTP. ATP + dUDP <=> ADP + dUTP (R02331, EC 2.7.4.6). Catalysed by nucleoside-diphosphate kinase: ndk.

## Adenine ribonucleotide degradation, AMP => Urate (module M00958, partly present)
1) AMP => IMP. Reaction R00181. No gene is listed for this step.
2) IMP => Inosine. IMP + H2O <=> Inosine + Orthophosphate (R01126, EC 3.1.3.5). Catalysed by 5'/3'-nucleotidase: surE (BN4_10487).
3) From the substrate of step 1: AMP => Adenosine. AMP + H2O <=> Adenosine + Orthophosphate (R00183, EC 3.1.3.5). Catalysed by 5'/3'-nucleotidase: surE.
4) Adenosine => Inosine. Adenosine + H2O <=> Inosine + Ammonia (R01560, EC 3.5.4.4). Catalysed by purine-nucleoside/S-methyl-5'-thioadenosine phosphorylase / adenosine deaminase: BN4_12146.
5) Inosine <=> Hypoxanthine. Inosine + Orthophosphate <=> Hypoxanthine + alpha-D-Ribose 1-phosphate (R01863, EC 2.4.2.1). Catalysed by purine-nucleoside phosphorylase: punA (BN4_10260); purine-nucleoside/S-methyl-5'-thioadenosine phosphorylase / adenosine deaminase: BN4_12146; purine/pyrimidine-nucleoside phosphorylase: BN4_11553.
6) Hypoxanthine => Xanthine. Hypoxanthine + NAD+ + H2O <=> Xanthine + NADH + H+ (R01768, EC 1.17.1.4). Catalysed by xanthine dehydrogenase small subunit: BN4_11184.
7) Xanthine => Urate. Xanthine + NAD+ + H2O <=> Urate + NADH + H+ (R02103, EC 1.17.1.4). Catalysed by xanthine dehydrogenase small subunit: BN4_11184.

## Guanine ribonucleotide degradation, GMP => Urate (module M00959, partly present)
1) GMP => Guanosine. GMP + H2O <=> Guanosine + Orthophosphate (R01227, EC 3.1.3.5). Catalysed by 5'/3'-nucleotidase: surE.
2) Guanosine <=> Guanine. Guanosine + Orthophosphate <=> Guanine + alpha-D-Ribose 1-phosphate (R02147, EC 2.4.2.1). Catalysed by purine-nucleoside phosphorylase: punA; purine-nucleoside/S-methyl-5'-thioadenosine phosphorylase / adenosine deaminase: BN4_12146; purine/pyrimidine-nucleoside phosphorylase: BN4_11553.
3) Guanine => Xanthine. Reaction R01676. No gene is listed for this step.
4) Xanthine => Urate. Reaction R02103 (BN4_11184), as in step 7 of module M00958.

## Further reactions
* D-Ribose 5-phosphate => 5-Phospho-alpha-D-ribose 1-diphosphate. ATP + D-Ribose 5-phosphate <=> AMP + 5-Phospho-alpha-D-ribose 1-diphosphate (R01049, EC 2.7.6.1). Catalysed by ribose-phosphate pyrophosphokinase: prs (BN4_11077).
* 1-(5'-Phosphoribosyl)-5-amino-4-imidazolecarboxamide <=> 5-Amino-4-imidazolecarboxyamide. 1-(5'-Phosphoribosyl)-5-amino-4-imidazolecarboxamide + Diphosphate <=> 5-Amino-4-imidazolecarboxyamide + 5-Phospho-alpha-D-ribose 1-diphosphate (R04378, EC 2.4.2.7). Catalysed by adenine phosphoribosyltransferase: apt (BN4_10528).
* Hypoxanthine => IMP. IMP + Diphosphate <=> Hypoxanthine + 5-Phospho-alpha-D-ribose 1-diphosphate (R01132, EC 2.4.2.8). Catalysed by hypoxanthine phosphoribosyltransferase: hpt (BN4_12551).
* Adenine <=> Deoxyadenosine. Deoxyadenosine + Orthophosphate <=> Adenine + 2-Deoxy-D-ribose 1-phosphate (R02557, EC 2.4.2.1). Catalysed by purine-nucleoside phosphorylase: punA.
* dAMP <=> dADP. ATP + dAMP <=> ADP + dADP (R01547, EC 2.7.4.3). Catalysed by adenylate kinase: adk.
* dAMP <=> Deoxyadenosine. dAMP + H2O <=> Deoxyadenosine + Orthophosphate (R02088, EC 3.1.3.5). Catalysed by 5'/3'-nucleotidase: surE.
* Deoxyinosine <=> Hypoxanthine. Deoxyinosine + Orthophosphate <=> Hypoxanthine + 2-Deoxy-D-ribose 1-phosphate (R02748, EC 2.4.2.1). Catalysed by purine-nucleoside phosphorylase: punA.
* AMP <=> Adenine. AMP + Diphosphate <=> Adenine + 5-Phospho-alpha-D-ribose 1-diphosphate (R00190, EC 2.4.2.7). Catalysed by adenine phosphoribosyltransferase: apt.
* Adenosine <=> AMP. ATP + Adenosine <=> ADP + AMP (R00185, EC 2.7.1.20). Catalysed by adenosine kinase: BN4_10212.
* Adenosine <=> Adenine. Adenosine + Orthophosphate <=> Adenine + alpha-D-Ribose 1-phosphate (R01561, EC 2.4.2.1). Catalysed by purine-nucleoside phosphorylase: punA; purine-nucleoside/S-methyl-5'-thioadenosine phosphorylase / adenosine deaminase: BN4_12146; purine/pyrimidine-nucleoside phosphorylase: BN4_11553.
* Xanthine => Xanthosine 5'-phosphate. Xanthosine 5'-phosphate + Diphosphate <=> Xanthine + 5-Phospho-alpha-D-ribose 1-diphosphate (R02142, EC 2.4.2.22, 2.4.2.8). Catalysed by hypoxanthine phosphoribosyltransferase: hpt; xanthine phosphoribosyltransferase: gpt (BN4_10231).
* Xanthosine 5'-phosphate => Xanthosine. Xanthosine 5'-phosphate + H2O <=> Xanthosine + Orthophosphate (R02719, EC 3.1.3.5). Catalysed by 5'/3'-nucleotidase: surE.
* Xanthosine <=> Xanthine. Xanthosine + Orthophosphate <=> Xanthine + alpha-D-Ribose 1-phosphate (R02297, EC 2.4.2.1). Catalysed by purine-nucleoside phosphorylase: punA; purine/pyrimidine-nucleoside phosphorylase: BN4_11553.
* ADP => P1,P4-Bis(5'-adenosyl)tetraphosphate. ADP + ATP <=> Orthophosphate + P1,P4-Bis(5'-adenosyl)tetraphosphate (R00126, EC 2.7.7.53). Catalysed by ATP adenylyltransferase: BN4_10705.
* ATP => AMP. ATP + H2O <=> AMP + Diphosphate (R00087, EC 3.6.1.9). Catalysed by nucleoside triphosphate diphosphatase: BN4_10619.
* ATP => 3',5'-Cyclic AMP. ATP <=> 3',5'-Cyclic AMP + Diphosphate (R00089, EC 4.6.1.1). Catalysed by adenylate cyclase: BN4_12706, BN4_20003; adenylate cyclase, class 1: BN4_20302; adenylate cyclase, class 2: BN4_10330.
* ATP => dATP. ATP + Formate <=> dATP + CO2 + H2O (R11634, EC 1.1.98.6). Catalysed by ribonucleoside-triphosphate reductase (formate): BN4_11370, BN4_12819.
* Guanine => GMP. GMP + Diphosphate <=> Guanine + 5-Phospho-alpha-D-ribose 1-diphosphate (R01229, EC 2.4.2.22, 2.4.2.8). Catalysed by hypoxanthine phosphoribosyltransferase: hpt; xanthine phosphoribosyltransferase: gpt.
* dGTP => dGMP. dGTP + H2O <=> dGMP + Diphosphate (R01855, EC 3.6.1.-). Catalysed by XTP/dITP diphosphohydrolase: BN4_11742.
* dGMP <=> Deoxyguanosine. dGMP + H2O <=> Deoxyguanosine + Orthophosphate (R01968, EC 3.1.3.5). Catalysed by 5'/3'-nucleotidase: surE.
* dGMP <=> dGDP. ATP + dGMP <=> ADP + dGDP (R02090, EC 2.7.4.8). Catalysed by guanylate kinase: gmk.
* N6-Succino-2-amino-2'-deoxyadenylate => dZMP. N6-Succino-2-amino-2'-deoxyadenylate <=> dZMP + Fumarate (R12851, EC 4.3.2.2). Catalysed by adenylosuccinate lyase: purB.
* dZMP => dZDP. dZMP + ATP <=> dZDP + ADP (R12852, EC 2.7.4.8). Catalysed by guanylate kinase: gmk.
* dZDP => dZTP. dZDP + ATP <=> dZTP + ADP (R12853, EC 2.7.4.6). Catalysed by nucleoside-diphosphate kinase: ndk.
* Deoxyguanosine <=> Guanine. Deoxyguanosine + Orthophosphate <=> Guanine + 2-Deoxy-D-ribose 1-phosphate (R01969, EC 2.4.2.1). Catalysed by purine-nucleoside phosphorylase: punA.
* dGTP => Deoxyguanosine. dGTP + H2O <=> Deoxyguanosine + Triphosphate (R01856, EC 3.1.5.1). Catalysed by dGTPase: BN4_10238.
* GTP => GMP. GTP + H2O <=> GMP + Diphosphate (R00426, EC 3.6.1.9). Catalysed by nucleoside triphosphate diphosphatase: BN4_10619.
* GTP => Guanosine 3'-diphosphate 5'-triphosphate. ATP + GTP <=> AMP + Guanosine 3'-diphosphate 5'-triphosphate (R00429, EC 2.7.6.5). Catalysed by GTP diphosphokinase / guanosine-3',5'-bis(diphosphate) 3'-diphosphatase: relA (BN4_10258).
* Guanosine 3',5'-bis(diphosphate) <=> GDP. Guanosine 3',5'-bis(diphosphate) + H2O <=> GDP + Diphosphate (R00336, EC 3.1.7.2). Catalysed by GTP diphosphokinase / guanosine-3',5'-bis(diphosphate) 3'-diphosphatase: relA.
* GTP => 3',5'-Cyclic GMP. GTP <=> 3',5'-Cyclic GMP + Diphosphate (R00434, EC 4.6.1.1). Catalysed by adenylate cyclase: BN4_12706, BN4_20003; adenylate cyclase, class 1: BN4_20302; adenylate cyclase, class 2: BN4_10330.
* GTP => dGTP. GTP + Formate <=> dGTP + CO2 + H2O (R11633, EC 1.1.98.6). Catalysed by ribonucleoside-triphosphate reductase (formate): BN4_11370, BN4_12819.
* IDP <=> ITP. ATP + IDP <=> ADP + ITP (R00722, EC 2.7.4.6). Catalysed by nucleoside-diphosphate kinase: ndk.
* ITP => IMP. ITP + H2O <=> IMP + Diphosphate (R00720, EC 3.6.1.66). Catalysed by XTP/dITP diphosphohydrolase: BN4_11742; nucleoside triphosphate diphosphatase: BN4_10619.
* alpha-D-Ribose 1-phosphate <=> D-Ribose 5-phosphate (R01057, EC 5.4.2.2). Catalysed by phosphoglucomutase: celB (BN4_11013); phosphomannomutase / phosphoglucomutase: algC (BN4_12456).
* XTP => Xanthosine 5'-phosphate. XTP + H2O <=> Xanthosine 5'-phosphate + Diphosphate (R02720, EC 3.6.1.66). Catalysed by XTP/dITP diphosphohydrolase: BN4_11742.
* dIDP <=> dITP. ATP + dIDP <=> ADP + dITP (R03530, EC 2.7.4.6). Catalysed by nucleoside-diphosphate kinase: ndk.
* dITP => 2'-Deoxyinosine 5'-phosphate. dITP + H2O <=> 2'-Deoxyinosine 5'-phosphate + Diphosphate (R03531, EC 3.6.1.66). Catalysed by XTP/dITP diphosphohydrolase: BN4_11742.
* 2',3'-Cyclic AMP => 3'-AMP. 2',3'-Cyclic AMP + H2O <=> 3'-AMP (R03537, EC 3.1.4.16). Catalysed by 2',3'-cyclic-nucleotide 2'-phosphodiesterase: BN4_12575.
* 3'-AMP => Adenosine. 3'-AMP + H2O <=> Adenosine + Orthophosphate (R01562, EC 3.1.3.6). Catalysed by 5'/3'-nucleotidase: surE.
* 2',3'-Cyclic GMP => Guanosine 3'-phosphate. 2',3'-Cyclic GMP + H2O <=> Guanosine 3'-phosphate (R05135, EC 3.1.4.16). Catalysed by 2',3'-cyclic-nucleotide 2'-phosphodiesterase: BN4_12575.
* Guanosine 3'-phosphate => Guanosine. Guanosine 3'-phosphate + H2O <=> Guanosine + Orthophosphate (R02148, EC 3.1.3.6). Catalysed by 5'/3'-nucleotidase: surE.
* Sulfate => Adenylyl sulfate. ATP + Sulfate <=> Diphosphate + Adenylyl sulfate (R00529, EC 2.7.7.4). Catalysed by sulfate adenylyltransferase: sat (BN4_11812).
* Adenylyl sulfate => 3'-Phosphoadenylyl sulfate. ATP + Adenylyl sulfate <=> ADP + 3'-Phosphoadenylyl sulfate (R00509, EC 2.7.1.25). Catalysed by adenylylsulfate kinase: cysC (BN4_10214), cysC (BN4_12642).
* Adenylyl sulfate => P1,P4-Bis(5'-adenosyl)tetraphosphate. Adenylyl sulfate + ATP <=> Sulfate + P1,P4-Bis(5'-adenosyl)tetraphosphate (R01618, EC 2.7.7.53). Catalysed by ATP adenylyltransferase: BN4_10705.

## Modules complete in this genome
* Adenine ribonucleotide biosynthesis, IMP => ADP,ATP (M00049)
* Guanine ribonucleotide biosynthesis, IMP => GDP,GTP (M00050)
* PRPP biosynthesis, ribose-5P => PRPP (M00005)
